Spermidine biosynthesis in Bacillus swezeyi

Class: Amine and polyamine biosynthesis. Proteins placed by automatic annotation (unreviewed entries).

Sub-pathway: spermidine from putrescine
Step 1 of 1: spermidine synthase (EC 2.5.1.16). Genes: speE (BW143_03200, A0A1R1QWN8)
  S-adenosyl 3-(methylsulfanyl)propylamine + putrescine = S-methyl-5'-thioadenosine + spermidine + H(+) [RHEA:12721]
